# 9 > 2 > 1 > 2

Organism: Solanum tuberosum
Source: MapMan bin assignment (Mercator4 v7, UniTato)

Genes assigned to this bin (1):
- Soltu.DM.01G038170

Identifier: 9.2.1.2
Parent bin: Redox homeostasis > glutathione-based redox regulation > glutathione biosynthesis
